MapMan bin: Protein homeostasis > protein quality control > smallHsp holdase chaperone activities > class-C-VI protein
Species: Magnolia biondii
Database: MapMan bin assignment (PLAZA 5.0)
Identifier: 19.1.8.6
Parent bin: Protein homeostasis > protein quality control > smallHsp holdase chaperone activities

Genes assigned to this bin (1):
- MBI18_g24149_MAGBIO
